Pentose phosphate pathway in Rubritalea squalenifaciens DSM 18772

Class: Carbohydrate degradation. Proteins placed by automatic annotation (unreviewed entries).

Sub-pathway: D-glyceraldehyde 3-phosphate and beta-D-fructose 6-phosphate from D-ribose 5-phosphate and D-xylulose 5-phosphate (non-oxidative stage)
Step 2 of 3: transaldolase (EC 2.2.1.2). Genes: tal (SAMN02745181_1404, A0A1M6H963)
  D-sedoheptulose 7-phosphate + D-glyceraldehyde 3-phosphate = D-erythrose 4-phosphate + beta-D-fructose 6-phosphate [RHEA:17053]

Sub-pathway: D-ribulose 5-phosphate from D-glucose 6-phosphate (oxidative stage)
Step 1 of 3: glucose-6-phosphate dehydrogenase (NADP(+)) (EC 1.1.1.49); glucose-6-phosphate dehydrogenase [NAD(P)(+)] (EC 1.1.1.363). Genes: zwf (SAMN02745181_3117, A0A1M6P9K5)
  D-glucose 6-phosphate + NADP(+) = 6-phospho-D-glucono-1,5-lactone + NADPH + H(+) [RHEA:15841]
Step 3 of 3: phosphogluconate dehydrogenase (NADP(+)-dependent, decarboxylating) (EC 1.1.1.44). Genes: SAMN02745181_1926 (A0A1M6IVG7)
  6-phospho-D-gluconate + NADP(+) = D-ribulose 5-phosphate + CO2 + NADPH [RHEA:10116]
